Betaine biosynthesis via choline pathway in Marinobacter oulmenensis

Class: Amine and polyamine biosynthesis. Proteins placed by automatic annotation (unreviewed entries).

Sub-pathway: betaine aldehyde from choline (cytochrome c reductase route)
Step 1 of 1: choline dehydrogenase (EC 1.1.99.1). Genes: HNR38_002088 (A0A840U763)
  choline + A = betaine aldehyde + AH2 [RHEA:17433]

Not placed at a step:
Other members. Genes: betI (HNR38_002090, A0A840UKG8)
